UDP-N-acetyl-alpha-D-glucosamine biosynthesis in Candidatus Bartonella washoeensis Sb944nv

Class: Nucleotide-sugar biosynthesis. Proteins placed by automatic annotation (unreviewed entries).

Sub-pathway: UDP-N-acetyl-alpha-D-glucosamine from N-acetyl-alpha-D-glucosamine 1-phosphate
Step 1 of 1: UDP-N-acetylglucosamine diphosphorylase (EC 2.7.7.23); glucosamine-1-phosphate N-acetyltransferase (EC 2.3.1.157). Genes: glmU (MCQ_01571, J1IZC2)
  N-acetyl-alpha-D-glucosamine 1-phosphate + UTP + H(+) = UDP-N-acetyl-alpha-D-glucosamine + diphosphate [RHEA:13509]
  alpha-D-glucosamine 1-phosphate + acetyl-CoA = N-acetyl-alpha-D-glucosamine 1-phosphate + CoA + H(+) [RHEA:13725]
